Acetyl-CoA biosynthesis in Tepidimicrobium xylanilyticum

Class: Metabolic intermediate biosynthesis. Proteins placed by automatic annotation (unreviewed entries).

Sub-pathway: acetyl-CoA from acetate
Step 1 of 2: acetate kinase (EC 2.7.2.1). Genes: ackA (SAMN05660923_01677, A0A1H2YPK8)
  acetate + ATP = acetyl phosphate + ADP [RHEA:11352]
